Organism: Arabidopsis halleri
Source: PlantRegMap
Method: promoter motif matches that lie in conserved elements or pass the FunTFBS conservation filter

Targets with a functional binding site (FunTFBS) (160):
Araha.5821s0012, Araha.14319s0002, Araha.7802s0004, Araha.30828s0002, Araha.0898s0005, Araha.10914s0016, Araha.17454s0007, Araha.3015s0001, Araha.3837s0013, Araha.19087s0004, Araha.11551s0012, Araha.12666s0017, Araha.7406s0003, Araha.8600s0005, Araha.15388s0005, Araha.2699s0018, Araha.14704s0001, Araha.5821s0011, Araha.11355s0002, Araha.2687s0010, Araha.15624s0002, Araha.12661s0003, Araha.7743s0004, Araha.10136s0003, Araha.0138s0006,
Araha.0391s0001, Araha.12210s0013, Araha.0550s0004, Araha.4629s0012, Araha.3199s0025, Araha.7802s0005, Araha.17573s0003, Araha.21176s0004, Araha.5099s0008, Araha.31158s0003, Araha.3417s0001, Araha.12210s0014, Araha.1819s0004, Araha.5954s0002, Araha.1164s0010, Araha.11100s0002, Araha.7805s0003, Araha.6365s0014, Araha.12857s0004, Araha.36677s0001, Araha.19350s0003, Araha.10766s0008, Araha.12240s0002, Araha.4629s0011, Araha.0971s0014,
Araha.1503s0004, Araha.2506s0016, Araha.7406s0026, Araha.0568s0003, Araha.3726s0003, Araha.28944s0005, Araha.49879s0018, Araha.11782s0005, Araha.39620s0008, Araha.28287s0001, Araha.3284s0028, Araha.6840s0003, Araha.8312s0002, Araha.5382s0003, Araha.32369s0003, Araha.4309s0017, Araha.4880s0001, Araha.9776s0005, Araha.5618s0013, Araha.12666s0016, Araha.18293s0002, Araha.5329s0002, Araha.11551s0016, Araha.13651s0008, Araha.2214s0001,
Araha.18842s0004, Araha.0632s0003, Araha.6174s0017, Araha.35607s0006, Araha.0684s0004, Araha.9776s0004, Araha.18723s0004, Araha.2120s0004, Araha.24158s0011, Araha.16614s0002, Araha.27592s0002, Araha.3364s0001, Araha.16775s0001, Araha.11097s0012, Araha.11451s0009, Araha.9436s0002, Araha.14143s0004, Araha.13526s0005, Araha.1893s0010, Araha.15891s0002, Araha.7612s0016, Araha.17855s0001, Araha.8600s0006, Araha.11737s0019, Araha.13672s0008,
Araha.18038s0001, Araha.5658s0002, Araha.17616s0002, Araha.2506s0017, Araha.2167s0007, Araha.7885s0002, Araha.7743s0003, Araha.28944s0004, Araha.17454s0008, Araha.4425s0023, Araha.1610s0023, Araha.7805s0004, Araha.26860s0005, Araha.8689s0002, Araha.1658s0005, Araha.3931s0005, Araha.5366s0014, Araha.11242s0003, Araha.3034s0034, Araha.6676s0002, Araha.6556s0001, Araha.5765s0002, Araha.30680s0007, Araha.6761s0005, Araha.3284s0004,
Araha.7513s0016, Araha.12057s0003, Araha.1407s0048, Araha.25299s0013, Araha.2249s0008, Araha.6094s0004, Araha.29531s0010, Araha.11348s0001, Araha.11825s0010, Araha.24621s0002, Araha.24867s0003, Araha.2120s0005, Araha.16445s0004, Araha.9274s0004, Araha.11285s0001, Araha.6365s0013, Araha.39620s0005, Araha.3224s0004, Araha.3224s0001, Araha.5348s0010, Araha.17306s0001, Araha.34789s0007, Araha.10304s0002, Araha.14169s0019, Araha.16573s0002,
Araha.17825s0001, Araha.13672s0009, Araha.13406s0002, Araha.47494s0001, Araha.3495s0003, Araha.17306s0003, Araha.14073s0001, Araha.1658s0004, Araha.7846s0007, Araha.2597s0009

Targets with a motif in a conserved element (611):
Araha.0028s0014, Araha.0049s0003, Araha.0049s0004, Araha.0091s0016, Araha.0138s0003, Araha.0138s0009, Araha.0138s0013, Araha.0281s0005, Araha.0297s0005, Araha.0297s0010, Araha.0297s0011, Araha.0299s0002, Araha.0299s0003, Araha.0299s0015, Araha.0303s0014, Araha.0303s0016, Araha.0310s0002, Araha.0351s0004, Araha.0358s0007, Araha.0386s0004, Araha.0403s0002, Araha.0403s0003, Araha.0408s0009, Araha.0443s0003, Araha.0447s0008,
Araha.0482s0002, Araha.0499s0002, Araha.0501s0003, Araha.0501s0004, Araha.0503s0007, Araha.0550s0014, Araha.0550s0039, Araha.0550s0049, Araha.0550s0054, Araha.0602s0008, Araha.0602s0018, Araha.0620s0001, Araha.0620s0012, Araha.0625s0001, Araha.0626s0013, Araha.0632s0014, Araha.0632s0024, Araha.0650s0014, Araha.0665s0004, Araha.0732s0004, Araha.0783s0010, Araha.0838s0008, Araha.0838s0009, Araha.0846s0001, Araha.0846s0002,
Araha.0863s0004, Araha.0881s0016, Araha.0948s0002, Araha.0971s0006, Araha.0971s0007, Araha.0971s0021, Araha.10037s0004, Araha.1006s0004, Araha.10079s0005, Araha.10122s0001, Araha.10219s0005, Araha.10220s0003, Araha.10220s0004, Araha.10283s0002, Araha.10294s0007, Araha.10369s0003, Araha.1049s0003, Araha.10539s0003, Araha.10564s0007, Araha.10571s0001, Araha.1057s0004, Araha.10616s0001, Araha.10643s0014, Araha.10683s0001, Araha.1071s0004,
Araha.10736s0011, Araha.10772s0002, Araha.10772s0003, Araha.10772s0006, Araha.10780s0003, Araha.10781s0002, Araha.10789s0012, Araha.10817s0001, Araha.1084s0004, Araha.1084s0045, Araha.1084s0046, Araha.1084s0048, Araha.1084s0055, Araha.10914s0008, Araha.10973s0007, Araha.10976s0015, Araha.11100s0001, Araha.11126s0011, Araha.11201s0007, Araha.11242s0014, Araha.11325s0004, Araha.11355s0009, Araha.1138s0009, Araha.1138s0011, Araha.1138s0012,
Araha.1138s0014, Araha.1138s0026, Araha.11499s0003, Araha.11630s0004, Araha.11735s0004, Araha.11735s0005, Araha.11754s0003, Araha.11756s0417, Araha.11828s0012, Araha.11909s0001, Araha.11917s0005, Araha.12076s0007, Araha.12090s0003, Araha.12093s0001, Araha.12133s0004, Araha.12133s0005, Araha.12255s0006, Araha.12285s0004, Araha.12397s0021, Araha.1240s0002, Araha.12445s0009, Araha.12450s0004, Araha.12450s0005, Araha.12450s0006, Araha.12605s0007,
Araha.12619s0008, Araha.12632s0011, Araha.12632s0018, Araha.12632s0020, Araha.12643s0002, Araha.12666s0008, Araha.12684s0002, Araha.12732s0002, Araha.12732s0022, Araha.12793s0001, Araha.12795s0011, Araha.1295s0013, Araha.12964s0003, Araha.12985s0010, Araha.1298s0018, Araha.13116s0007, Araha.13135s0004, Araha.13360s0003, Araha.13360s0006, Araha.13360s0007, Araha.13412s0006, Araha.13516s0004, Araha.13521s0005, Araha.13524s0002, Araha.13526s0001,
Araha.13532s0002, Araha.13672s0004, Araha.13692s0022, Araha.13696s0009, Araha.13696s0010, Araha.1373s0013, Araha.13825s0007, Araha.13825s0008, Araha.1389s0001, Araha.13924s0004, Araha.1407s0044, Araha.14169s0012, Araha.14182s0005, Araha.1421s0002, Araha.1421s0011, Araha.14240s0003, Araha.14317s0001, Araha.14319s0010, Araha.14366s0004, Araha.14371s0001, Araha.14376s0006, Araha.14524s0009, Araha.14524s0010, Araha.14656s0006, Araha.14754s0002,
Araha.14754s0004, Araha.14899s0001, Araha.15110s0002, Araha.15162s0004, Araha.15242s0001, Araha.15429s0007, Araha.15555s0002, Araha.15624s0004, Araha.15627s0019, Araha.15627s0026, Araha.1578s0033, Araha.1578s0034, Araha.15805s0013, Araha.15831s0003, Araha.1590s0001, Araha.1602s0006, Araha.1602s0009, Araha.1602s0010, Araha.16057s0002, Araha.1610s0017, Araha.1615s0009, Araha.1615s0010, Araha.1615s0016, Araha.1615s0017, Araha.1615s0018,
Araha.16250s0001, Araha.16400s0009, Araha.16400s0010, Araha.16449s0001, Araha.1644s0002, Araha.1644s0004, Araha.1647s0001, Araha.16597s0004, Araha.1682s0002, Araha.1682s0003, Araha.16901s0004, Araha.17006s0013, Araha.17080s0005, Araha.17146s0003, Araha.17172s0006, Araha.17406s0007, Araha.17420s0010, Araha.17452s0003, Araha.17470s0003, Araha.17497s0001, Araha.17616s0005, Araha.17667s0001, Araha.17825s0004, Araha.17825s0007, Araha.1786s0003,
Araha.17962s0002, Araha.17969s0003, Araha.17972s0001, Araha.18047s0001, Araha.18064s0001, Araha.1806s0005, Araha.18075s0001, Araha.1819s0006, Araha.18229s0003, Araha.18278s0005, Araha.18319s0004, Araha.1832s0004, Araha.18448s0003, Araha.18456s0003, Araha.1845s0001, Araha.18479s0009, Araha.1854s0004, Araha.1854s0010, Araha.18658s0002, Araha.18756s0009, Araha.18842s0001, Araha.18939s0005, Araha.1904s0001, Araha.1918s0003, Araha.19277s0001,
Araha.19476s0002, Araha.1956s0005, Araha.1971s0012, Araha.1975s0009, Araha.1976s0007, Araha.19790s0001, Araha.19997s0004, Araha.2031s0005, Araha.20369s0003, Araha.20436s0006, Araha.20468s0009, Araha.20468s0010, Araha.20468s0011, Araha.2050s0006, Araha.20560s0002, Araha.20560s0012, Araha.20713s0001, Araha.20713s0002, Araha.2084s0008, Araha.2099s0012, Araha.21010s0002, Araha.21099s0005, Araha.21152s0001, Araha.21176s0006, Araha.21191s0003,
Araha.2119s0018, Araha.21235s0003, Araha.2131s0002, Araha.2133s0010, Araha.21372s0001, Araha.2152s0008, Araha.2152s0015, Araha.2163s0003, Araha.21679s0002, Araha.2192s0004, Araha.2210s0004, Araha.2210s0020, Araha.2214s0012, Araha.2214s0013, Araha.22229s0004, Araha.22349s0003, Araha.2287s0005, Araha.22882s0002, Araha.22999s0002, Araha.22999s0005, Araha.22999s0006, Araha.23208s0012, Araha.2321s0001, Araha.23435s0004, Araha.23460s0002,
Araha.2360s0002, Araha.2368s0001, Araha.2389s0016, Araha.2389s0018, Araha.2389s0026, Araha.2459s0008, Araha.24635s0005, Araha.24682s0003, Araha.2490s0011, Araha.25182s0006, Araha.25214s0003, Araha.2546s0001, Araha.25491s0006, Araha.2549s0003, Araha.2549s0014, Araha.2556s0002, Araha.2561s0016, Araha.2561s0017, Araha.25676s0012, Araha.25676s0018, Araha.25874s0001, Araha.25874s0012, Araha.25971s0005, Araha.26107s0001, Araha.2615s0002,
Araha.26165s0002, Araha.26207s0002, Araha.2637s0011, Araha.2637s0021, Araha.2660s0003, Araha.26713s0003, Araha.2676s0001, Araha.2699s0004, Araha.27196s0003, Araha.2719s0006, Araha.27301s0001, Araha.27544s0003, Araha.27592s0003, Araha.2773s0002, Araha.2773s0003, Araha.2773s0013, Araha.27834s0002, Araha.28036s0002, Araha.28134s0004, Araha.2832s0003, Araha.28394s0001, Araha.28487s0006, Araha.2878s0004, Araha.2878s0023, Araha.2878s0025,
Araha.28810s0001, Araha.29156s0002, Araha.2977s0009, Araha.2991s0011, Araha.30213s0005, Araha.30213s0006, Araha.3034s0013, Araha.3034s0029, Araha.3063s0003, Araha.3093s0016, Araha.3105s0010, Araha.3112s0006, Araha.3113s0003, Araha.31158s0004, Araha.31166s0002, Araha.31279s0001, Araha.3147s0007, Araha.3152s0011, Araha.31626s0003, Araha.3199s0018, Araha.3205s0020, Araha.3205s0021, Araha.3205s0025, Araha.3212s0009, Araha.3224s0002,
Araha.3224s0003, Araha.32369s0004, Araha.3248s0002, Araha.3279s0004, Araha.3284s0017, Araha.3287s0008, Araha.3287s0020, Araha.32915s0001, Araha.32924s0004, Araha.3362s0012, Araha.3362s0043, Araha.3362s0049, Araha.3362s0050, Araha.33702s0008, Araha.34311s0001, Araha.34438s0005, Araha.34476s0001, Araha.3449s0002, Araha.3451s0006, Araha.3468s0005, Araha.34789s0005, Araha.34834s0004, Araha.3495s0005, Araha.3495s0011, Araha.35020s0001,
Araha.3507s0003, Araha.3515s0002, Araha.35193s0002, Araha.3539s0023, Araha.35400s0008, Araha.3556s0007, Araha.35607s0012, Araha.35607s0014, Araha.35673s0004, Araha.3681s0001, Araha.3685s0008, Araha.3702s0003, Araha.3761s0002, Araha.3761s0007, Araha.3842s0008, Araha.3845s0006, Araha.3845s0009, Araha.3845s0010, Araha.38628s0002, Araha.3864s0010, Araha.3868s0003, Araha.3868s0005, Araha.3931s0007, Araha.3931s0008, Araha.39649s0004,
Araha.3974s0012, Araha.3975s0015, Araha.40035s0003, Araha.40049s0003, Araha.40054s0001, Araha.4056s0011, Araha.4056s0012, Araha.4066s0005, Araha.4066s0006, Araha.4092s0008, Araha.4092s0009, Araha.4185s0002, Araha.4194s0006, Araha.4197s0002, Araha.4197s0008, Araha.4200s0002, Araha.42136s0002, Araha.42136s0003, Araha.4238s0004, Araha.42531s0005, Araha.4260s0003, Araha.4260s0006, Araha.4300s0014, Araha.4352s0003, Araha.4353s0019,
Araha.4365s0006, Araha.4414s0015, Araha.4425s0017, Araha.4425s0034, Araha.4430s0001, Araha.4433s0004, Araha.4486s0006, Araha.44914s0002, Araha.4507s0015, Araha.4531s0001, Araha.4538s0012, Araha.4538s0015, Araha.4538s0032, Araha.4543s0004, Araha.4583s0001, Araha.4590s0001, Araha.46068s0001, Araha.4629s0014, Araha.46447s0001, Araha.4673s0004, Araha.4673s0005, Araha.4706s0022, Araha.4706s0023, Araha.4747s0002, Araha.4747s0003,
Araha.4747s0007, Araha.4747s0008, Araha.4747s0009, Araha.4802s0007, Araha.4834s0002, Araha.4847s0002, Araha.4860s0007, Araha.48675s0010, Araha.48675s0015, Araha.4931s0006, Araha.4940s0006, Araha.5000s0001, Araha.5002s0005, Araha.5006s0027, Araha.5008s0004, Araha.5052s0009, Araha.5052s0011, Araha.5052s0031, Araha.5052s0034, Araha.5099s0004, Araha.5101s0011, Araha.5144s0002, Araha.51984s0001, Araha.52435s0002, Araha.52989s0002,
Araha.5318s0005, Araha.5348s0004, Araha.5366s0006, Araha.5485s0014, Araha.5498s0026, Araha.5499s0005, Araha.5618s0016, Araha.5636s0006, Araha.5686s0003, Araha.5777s0005, Araha.5787s0002, Araha.5787s0003, Araha.57891s0003, Araha.5856s0005, Araha.58822s0001, Araha.6032s0009, Araha.6040s0004, Araha.6040s0005, Araha.60507s0001, Araha.6074s0003, Araha.6095s0002, Araha.6102s0004, Araha.6152s0005, Araha.6174s0003, Araha.6238s0003,
Araha.6257s0002, Araha.6365s0008, Araha.6365s0012, Araha.6366s0003, Araha.6366s0004, Araha.6418s0002, Araha.6429s0003, Araha.6502s0004, Araha.6515s0002, Araha.6538s0003, Araha.6556s0006, Araha.6699s0011, Araha.6751s0001, Araha.6774s0002, Araha.6808s0001, Araha.6837s0001, Araha.6872s0008, Araha.6929s0003, Araha.6997s0006, Araha.7176s0001, Araha.7188s0001, Araha.7188s0010, Araha.7206s0010, Araha.7206s0011, Araha.7208s0003,
Araha.7254s0009, Araha.7363s0002, Araha.7389s0002, Araha.7389s0010, Araha.7389s0011, Araha.7402s0002, Araha.7406s0008, Araha.7423s0006, Araha.7505s0006, Araha.7513s0009, Araha.7513s0017, Araha.7562s0001, Araha.7612s0009, Araha.7802s0014, Araha.7900s0003, Araha.7900s0018, Araha.7904s0017, Araha.7904s0018, Araha.7955s0022, Araha.7999s0001, Araha.7999s0005, Araha.8269s0006, Araha.8306s0013, Araha.8372s0002, Araha.8400s0003,
Araha.8409s0010, Araha.8415s0003, Araha.8490s0014, Araha.8614s0003, Araha.8674s0018, Araha.8705s0002, Araha.8705s0006, Araha.8755s0009, Araha.8755s0010, Araha.8775s0006, Araha.8819s0003, Araha.8824s0001, Araha.8824s0005, Araha.8902s0003, Araha.8926s0004, Araha.9057s0002, Araha.9061s0004, Araha.9062s0005, Araha.9164s0001, Araha.9182s0013, Araha.9361s0003, Araha.9507s0012, Araha.9536s0006, Araha.9544s0002, Araha.9570s0014,
Araha.9576s0001, Araha.9585s0006, Araha.9614s0012, Araha.9736s0001, Araha.9836s0001, Araha.9836s0002, Araha.9836s0003, Araha.9852s0004, Araha.9852s0006, Araha.9852s0009, Araha.9950s0006

Regulon: Araha.15695s0011 targets
